Organism: Rattus norvegicus (translated from human by orthology)
Evidence: text mining, prediction, high-throughput screens or automatic expansion of pathway diagrams; not curated as such by hand

Text-mined or predicted regulation:
A0A0G2K8L3 acts on [this gene product] [RLIMS-P; PMID 28430840]
A6JJR8 acts on [this gene product] [NetworKIN; PMID 17570479]
Cdk1 (Cyclin-dependent kinase 1) acts on [this gene product] [NetworKIN; PMID 17570479]
A6KC47 induces transcription of [this gene product] [ExTRI; PMID 20520624, 20713445]
A0A8I6APA0 induces transcription of [this gene product] [ExTRI; PMID 21593191]
Esr1 induces transcription of [this gene product] [ExTRI; PMID 22964581]
Gata6 (Transcription factor GATA-6) induces transcription of [this gene product] [ExTRI; PMID 19497978]
Ncoa3 induces transcription of [this gene product] [ExTRI; PMID 21593191]
Nr1h4 induces transcription of [this gene product] [ExTRI; PMID 15187081]
Rara induces transcription of [this gene product] [ExTRI; PMID 17641689]
Rela induces transcription of [this gene product] [ExTRI; PMID 23630580]
Zfpm1 induces transcription of [this gene product] [ExTRI; PMID 20047963]
Transcription factors without a cited paper, each regulates transcription of [this gene product]: A0A8I5ZPH2 [ReMap, DoRothEA confidence D]; A6HJD2, A6IXY6, Foxa1 [ENCODE-proximal]; A6JMJ5 [ENCODE-proximal, HOCOMOCO, JASPAR, ReMap, DoRothEA confidence C]; Ets1, Fos, Hnf4a [PAZAR, DoRothEA confidence D]; Lef1 [JASPAR, ReMap, DoRothEA confidence C]; Ppard [RegNetwork, TRED, DoRothEA confidence D]

Target: Med1
Identifier: A0A8I6AC46